One subsystem of 16bestgem Chordaria linearis, a genome-scale metabolic model of Chordaria linearis: 7 reactions and 7 genes.

- 1-(5-phospho-β-D-ribosyl)-ATP + diphosphate <=> ATP + 5-phospho-α-D-ribose 1-diphosphate in the cytosol. 1-(5-Phospho-D-ribosyl)-ATP:pyrophosphate phosphoribosyl-transferase, encoded by C_linearis_contig17_3945_1.
- L-histidinol phosphate + 2-oxoglutarate <=> 3-(imidazol-4-yl)-2-oxopropyl phosphate + L-glutamate in the cytosol. 5-Amino-2-oxopentanoate:2-oxoglutarate aminotransferase, encoded by C_linearis_contig15_3359_1.
- 1-(5-phospho-β-D-ribosyl)-ATP + H2O => 1-(5-phospho-β-D-ribosyl)-AMP + diphosphate + H+ in the cytosol. Phosphoribosyl-ATP pyrophosphohydrolase, encoded by C_linearis_contig2_5004_1.
- 1-(5-phospho-β-D-ribosyl)-AMP + H2O => 1-(5-phospho-β-D-ribosyl)-5-[(5-phosphoribosylamino)methylideneamino]imidazole-4-carboxamide in the cytosol. 1-(5-phospho-D-ribosyl)-AMP 1,6-hydrolase, encoded by C_linearis_contig2_5004_1.
- 1-(5-phospho-β-D-ribosyl)-5-[(5-phosphoribosylamino)methylideneamino]imidazole-4-carboxamide => phosphoribulosylformimino-AICAR-phosphate in the cytosol. N-(5'-Phospho-D-ribosylformimino)-5-amino-1-, encoded by (C_linearis_contig15_3359_1) or (C_linearis_contig33_8703_1) or (C_linearis_contig33_8704_1).
- phosphoribulosylformimino-AICAR-phosphate + L-glutamine => H+ + L-glutamate + D-erythro-1-(imidazol-4-yl)-glycerol 3-phosphate + 5-amino-1-(5-phospho-D-ribosyl)imidazole-4-carboxamide in the cytosol. imidazoleglycerol-phosphate synthase, encoded by (C_linearis_contig26_6665_1) or (C_linearis_contig33_8703_1).
- D-erythro-1-(imidazol-4-yl)-glycerol 3-phosphate => 3-(imidazol-4-yl)-2-oxopropyl phosphate + H2O in the cytosol. D-erythro-1-(Imidazol-4-yl)glycerol 3-phosphate hydro-lyase, encoded by C_linearis_contig43_10649_1.

Subsystem: L-histidine biosynthesis